Tryptophan metabolism - Cherax quadricarinatus (Australian red claw crayfish)
KEGG pathway cqd00380
Organism: Cherax quadricarinatus (Australian red claw crayfish) (Eukaryotes > Animals > other Arthropods > Crustaceans)
Projected from a reference pathway through KEGG orthologs, so not all of it need apply to this organism.
Class: Metabolism > Amino acid metabolism

[Tryptophan metabolism, tryptophan => kynurenine => 2-aminomuconate (module M00038, partly present)]
(1) L-Tryptophan => L-Formylkynurenine. L-Tryptophan + Oxygen <=> L-Formylkynurenine (R00678, EC 1.13.11.11). Catalysed by tryptophan 2,3-dioxygenase: v (128705495).
(2) L-Formylkynurenine => L-Kynurenine. Reaction R01959. No gene is listed for this step.
(3) L-Kynurenine => 3-Hydroxy-L-kynurenine. L-Kynurenine + Oxygen + NADPH + H+ <=> 3-Hydroxy-L-kynurenine + NADP+ + H2O (R01960, EC 1.14.13.9). Catalysed by kynurenine 3-monooxygenase: 128697032, 138854113.
(4) 3-Hydroxy-L-kynurenine => 3-Hydroxyanthranilate. 3-Hydroxy-L-kynurenine + H2O <=> 3-Hydroxyanthranilate + L-Alanine (R02668, EC 3.7.1.3). Catalysed by kynureninase: 128699144.
(5) 3-Hydroxyanthranilate => 2-Amino-3-carboxymuconate semialdehyde. 3-Hydroxyanthranilate + Oxygen <=> 2-Amino-3-carboxymuconate semialdehyde (R02665, EC 1.13.11.6). Catalysed by 3-hydroxyanthranilate 3,4-dioxygenase: 128695112.
(6) 2-Amino-3-carboxymuconate semialdehyde => 2-Aminomuconate semialdehyde. 2-Amino-3-carboxymuconate semialdehyde <=> 2-Aminomuconate semialdehyde + CO2 (R04323, EC 4.1.1.45). Catalysed by aminocarboxymuconate-semialdehyde decarboxylase: 128688276.
(7) 2-Aminomuconate semialdehyde => 2-Aminomuconate. 2-Aminomuconate semialdehyde + NAD+ + H2O <=> 2-Aminomuconate + H+ + NADH (R03889, EC 1.2.1.32). Catalysed by aminomuconate-semialdehyde dehydrogenase: 128686027, 128705185.

[Melatonin biosynthesis, animals, tryptophan => serotonin => melatonin (module M00037, partly present)]
(1) L-Tryptophan => 5-Hydroxy-L-tryptophan. Tetrahydrobiopterin + L-Tryptophan + Oxygen <=> 5-Hydroxy-L-tryptophan + Dihydrobiopterin + H2O (R01814, EC 1.14.16.4). Catalysed by tryptophan 5-monooxygenase: Trhn (128702043).
(2) 5-Hydroxy-L-tryptophan => Serotonin. 5-Hydroxy-L-tryptophan <=> Serotonin + CO2 (R02701, EC 4.1.1.28). Catalysed by aromatic-L-amino-acid/L-tryptophan decarboxylase: 128697186, 128705891.
(3) Serotonin => N-Acetylserotonin. Reaction R02911. No gene is listed for this step.
(4) N-Acetylserotonin => Melatonin. Reaction R03130. No gene is listed for this step.

[Further reactions]
  L-Tryptophan => Tryptamine. L-Tryptophan <=> Tryptamine + CO2 (R00685, EC 4.1.1.105, 4.1.1.28). Catalysed by aromatic-L-amino-acid/L-tryptophan decarboxylase: 128697186, 128705891.
  3-Hydroxyanthranilate => Cinnavalininate. 2 3-Hydroxyanthranilate + 4 Oxygen <=> Cinnavalininate + 2 Superoxide + 2 Hydrogen peroxide + 2 H+ (R02670, EC 1.11.1.6). Catalysed by catalase: Cat (128685024).
  Indole-3-acetaldehyde => Indole-3-acetate. Indole-3-acetaldehyde + NAD+ + H2O <=> Indole-3-acetate + NADH + H+ (R02678, EC 1.2.1.3). Catalysed by aldehyde dehydrogenase (NAD+): 128694845, 128698763, 128705651; aldehyde dehydrogenase family 9 member A1: 128701165; aldehyde dehydrogenase family 7 member A1: Aldh7A1 (128689413).
  L-Formylkynurenine => Formylanthranilate. L-Formylkynurenine + H2O <=> Formylanthranilate + L-Alanine (R03936, EC 3.7.1.3). Catalysed by kynureninase: 128699144.
  L-Kynurenine => Anthranilate. L-Kynurenine + H2O <=> Anthranilate + L-Alanine (R00987, EC 3.7.1.3). Catalysed by kynureninase: 128699144.
  L-Kynurenine => 4-(2-Aminophenyl)-2,4-dioxobutanoate. L-Kynurenine + 2-Oxoglutarate <=> 4-(2-Aminophenyl)-2,4-dioxobutanoate + L-Glutamate (R01956, EC 2.6.1.7). Catalysed by kynurenine---oxoglutarate transaminase / cysteine-S-conjugate beta-lyase / glutamine---phenylpyruvate transaminase: Kyat (128700538); kynurenine/2-aminoadipate aminotransferase: 128694890, 128697417, 128697519, 138853983.
  3-Hydroxy-L-kynurenine => 4-(2-Amino-3-hydroxyphenyl)-2,4-dioxobutanoate. 3-Hydroxy-L-kynurenine + 2-Oxoglutarate <=> 4-(2-Amino-3-hydroxyphenyl)-2,4-dioxobutanoate + L-Glutamate (R04171, EC 2.6.1.7). Catalysed by kynurenine---oxoglutarate transaminase / cysteine-S-conjugate beta-lyase / glutamine---phenylpyruvate transaminase: Kyat; kynurenine/2-aminoadipate aminotransferase: 128694890, 128697417, 128697519, 138853983.
  2-Oxoadipate => Glutaryl-CoA. 2-Oxoadipate + CoA + NAD+ <=> Glutaryl-CoA + CO2 + NADH + H+ (R01933, EC 1.2.1.-). Catalysed by dihydrolipoyl dehydrogenase: 128687368; 2-oxoglutarate dehydrogenase E2 component (dihydrolipoamide succinyltransferase): 128703619; 2-oxoadipate dehydrogenase E1 component: 128696082.
  Glutaryl-CoA => Crotonoyl-CoA. Glutaryl-CoA + Electron-transferring flavoprotein <=> Crotonoyl-CoA + Reduced electron-transferring flavoprotein + CO2 (R02488, EC 1.3.8.6). Catalysed by glutaryl-CoA dehydrogenase: 128694358.
  Crotonoyl-CoA => (S)-3-Hydroxybutanoyl-CoA. (S)-3-Hydroxybutanoyl-CoA <=> Crotonoyl-CoA + H2O (R03026, EC 4.2.1.17). Catalysed by enoyl-CoA hydratase: Echs1 (128687916), 128688849; enoyl-CoA hydratase / long-chain 3-hydroxyacyl-CoA dehydrogenase: Mtpalpha (128692573).
  (S)-3-Hydroxybutanoyl-CoA => Acetoacetyl-CoA. (S)-3-Hydroxybutanoyl-CoA + NAD+ <=> Acetoacetyl-CoA + NADH + H+ (R01975, EC 1.1.1.35). Catalysed by 3-hydroxyacyl-CoA dehydrogenase: 128691096.
  Acetoacetyl-CoA => Acetyl-CoA. 2 Acetyl-CoA <=> CoA + Acetoacetyl-CoA (R00238, EC 2.3.1.9). Catalysed by acetyl-CoA C-acetyltransferase: Acat2 (128688899), Acat1 (128698098).
  5-Hydroxykynurenine => 5-Hydroxykynurenamine. 5-Hydroxykynurenamine + CO2 <=> 5-Hydroxykynurenine (R04909, EC 4.1.1.28). Catalysed by aromatic-L-amino-acid/L-tryptophan decarboxylase: 128697186, 128705891.
  5-Hydroxyindoleacetaldehyde => 5-Hydroxyindoleacetate. 5-Hydroxyindoleacetaldehyde + NAD+ + H2O <=> 5-Hydroxyindoleacetate + H+ + NADH (R04903, EC 1.2.1.3). Catalysed by aldehyde dehydrogenase (NAD+): 128694845, 128698763, 128705651; aldehyde dehydrogenase family 9 member A1: 128701165; aldehyde dehydrogenase family 7 member A1: Aldh7A1.
